Lipid IV(A) biosynthesis in Dickeya parazeae Ech586

Class: Glycolipid biosynthesis. Proteins placed by automatic annotation (unreviewed entries).

Sub-pathway: lipid IV(A) from (3R)-3-hydroxytetradecanoyl-[acyl-carrier-protein] and UDP-N-acetyl-alpha-D-glucosamine
Step 1 of 6: acyl-[acyl-carrier-protein]--UDP-N-acetylglucosamine O-acyltransferase (EC 2.3.1.129). Genes: lpxA (Dd586_0941, D2BTX5)
  a (3R)-hydroxyacyl-[ACP] + UDP-N-acetyl-alpha-D-glucosamine = a UDP-3-O-[(3R)-3-hydroxyacyl]-N-acetyl-alpha-D-glucosamine + holo-[ACP] [RHEA:67812]
Step 2 of 6: UDP-3-O-acyl-N-acetylglucosamine deacetylase (EC 3.5.1.108). Genes: lpxC (Dd586_3526, D2BWK3)
  a UDP-3-O-[(3R)-3-hydroxyacyl]-N-acetyl-alpha-D-glucosamine + H2O = a UDP-3-O-[(3R)-3-hydroxyacyl]-alpha-D-glucosamine + acetate [RHEA:67816]
Step 3 of 6: UDP-3-O-(3-hydroxymyristoyl)glucosamine N-acyltransferase (EC 2.3.1.191). Genes: lpxD (Dd586_0939, D2BTX3)
  a UDP-3-O-[(3R)-3-hydroxyacyl]-alpha-D-glucosamine + a (3R)-hydroxyacyl-[ACP] = a UDP-2-N,3-O-bis[(3R)-3-hydroxyacyl]-alpha-D-glucosamine + holo-[ACP] + H(+) [RHEA:53836]
  UDP-3-O-[(3R)-3-hydroxytetradecanoyl]-alpha-D-glucosamine + (3R)-hydroxytetradecanoyl-[ACP] = UDP-2-N,3-O-bis[(3R)-3-hydroxytetradecanoyl]-alpha-D-glucosamine + holo-[ACP] + H(+) [RHEA:17817]
Step 4 of 6: UDP-2,3-diacylglucosamine diphosphatase (EC 3.6.1.54). Genes: lpxH (Dd586_2969, D2BTH3)
  UDP-2-N,3-O-bis[(3R)-3-hydroxytetradecanoyl]-alpha-D-glucosamine + H2O = 2-N,3-O-bis[(3R)-3-hydroxytetradecanoyl]-alpha-D-glucosaminyl 1-phosphate + UMP + 2 H(+) [RHEA:25213]
Step 5 of 6: lipid-A-disaccharide synthase (EC 2.4.1.182). Genes: lpxB (Dd586_0942, D2BTX6)
  a lipid X + a UDP-2-N,3-O-bis[(3R)-3-hydroxyacyl]-alpha-D-glucosamine = a lipid A disaccharide + UDP + H(+) [RHEA:67828]
  2-N,3-O-bis[(3R)-3-hydroxytetradecanoyl]-alpha-D-glucosaminyl 1-phosphate + UDP-2-N,3-O-bis[(3R)-3-hydroxytetradecanoyl]-alpha-D-glucosamine = lipid A disaccharide (E. coli) + UDP + H(+) [RHEA:22668]
Step 6 of 6: tetraacyldisaccharide 4'-kinase (EC 2.7.1.130). Genes: lpxK (Dd586_2248, D2C128)
  a lipid A disaccharide + ATP = a lipid IVA + ADP + H(+) [RHEA:67840]
